# Selenocompound metabolism - Gorilla gorilla gorilla (western lowland gorilla)
KEGG pathway ggo00450
Organism: Gorilla gorilla gorilla (western lowland gorilla) (Eukaryotes > Animals > Mammals > Primates)
Genes are placed on KEGG's reference pathway by orthology. The organism may not use every step.
Class: Metabolism > Metabolism of other amino acids

[Reactions]
* L-Selenocysteine => L-Alanine + Hydrogen selenide. L-Selenocysteine + Reduced acceptor <=> Hydrogen selenide + L-Alanine + Acceptor (R03599, EC 4.4.1.16). Catalysed by selenocysteine lyase: SCLY (101139513).
* Hydrogen selenide => Selenophosphoric acid. ATP + Hydrogen selenide + H2O <=> AMP + Selenophosphoric acid + Orthophosphate (R03595, EC 2.7.9.3). Catalysed by selenide, water dikinase: SEPHS2 (101139180), SEPHS1 (101152074).
* O-Phosphoseryl-tRNA(Sec) + Selenophosphoric acid => L-Selenocysteinyl-tRNA(Sec). O-Phosphoseryl-tRNA(Sec) + Selenophosphoric acid + H2O <=> L-Selenocysteinyl-tRNA(Sec) + 2 Orthophosphate (R08224, EC 2.9.1.2). Catalysed by O-phospho-L-seryl-tRNASec:L-selenocysteinyl-tRNA synthase: SEPSECS (101136598).
* Dimethyl selenide <=> Trimethylselenonium. S-Adenosyl-L-methionine + Dimethyl selenide <=> S-Adenosyl-L-homocysteine + Trimethylselenonium (R09370, EC 2.1.1.96). Catalysed by methyltransferase: INMT (101143120).
* Selenate => Adenylyl selenate. ATP + Selenate <=> Diphosphate + Adenylyl selenate (R04929, EC 2.7.7.4). Catalysed by 3'-phosphoadenosine 5'-phosphosulfate synthase: PAPSS1 (101137700), PAPSS2 (101145127).
* Se-Methyl-L-selenocysteine => Methaneselenol. Se-Methyl-L-selenocysteine + H2O <=> Pyruvate + Ammonia + Methaneselenol (R09366, EC 4.4.1.1, 4.4.1.13). Catalysed by kynurenine---oxoglutarate transaminase / cysteine-S-conjugate beta-lyase / glutamine---phenylpyruvate transaminase: KYAT1 (101137144), KYAT3 (101128027); cystathionine gamma-lyase: CTH (101127547).
* Se-Methyl-L-selenocysteine => Methylselenopyruvate. Se-Methyl-L-selenocysteine + 4-Methylthio-2-oxobutanoic acid <=> Methylselenopyruvate + L-Methionine (R09373, EC 2.6.1.-). Catalysed by kynurenine---oxoglutarate transaminase / cysteine-S-conjugate beta-lyase / glutamine---phenylpyruvate transaminase: KYAT1, KYAT3.
* L-Selenocystathionine => Selenohomocysteine. L-Selenocystathionine + H2O <=> Selenohomocysteine + Ammonia + Pyruvate (R04941, EC 4.4.1.13). Catalysed by kynurenine---oxoglutarate transaminase / cysteine-S-conjugate beta-lyase / glutamine---phenylpyruvate transaminase: KYAT1, KYAT3.
* Selenohomocysteine => L-Selenomethionine. Selenohomocysteine + 5-Methyltetrahydropteroyltri-L-glutamate <=> L-Selenomethionine + Tetrahydropteroyltri-L-glutamate (R09365, EC 2.1.1.13). Catalysed by 5-methyltetrahydrofolate--homocysteine methyltransferase: MTR (101148736).
* L-Selenomethionine => Methaneselenol. L-Selenomethionine + H2O <=> Methaneselenol + Ammonia + 2-Oxobutanoate (R04770, EC 4.4.1.1). Catalysed by cystathionine gamma-lyase: CTH.
* L-Selenomethionine => Selenomethionyl-tRNA(Met). ATP + L-Selenomethionine + tRNA(Met) <=> AMP + Diphosphate + Selenomethionyl-tRNA(Met) (R04773, EC 6.1.1.10). Catalysed by methionyl-tRNA synthetase: MARS2 (101152225), MARS1 (101144909).
* Selenite => Hydrogen selenide. Hydrogen selenide + 3 NADP+ + 3 H2O <=> Selenite + 3 NADPH + 5 H+ (R03596, EC 1.8.1.9). Catalysed by thioredoxin reductase (NADPH): TXNRD1 (101133120), TXNRD3 (101141476), TXNRD2 (101141528).
* L-Seryl-tRNA(Sec) => O-Phosphoseryl-tRNA(Sec). L-Seryl-tRNA(Sec) + ATP <=> O-Phosphoseryl-tRNA(Sec) + ADP (R08223, EC 2.7.1.164). Catalysed by O-phosphoseryl-tRNA(Sec) kinase: PSTK (101132103).
* Methylselenic acid => Methaneselenol. 2 NADPH + 2 H+ + Methylselenic acid <=> 2 NADP+ + 2 H2O + Methaneselenol (R09372, EC 1.8.1.9). Catalysed by thioredoxin reductase (NADPH): TXNRD1, TXNRD3, TXNRD2.
